Pathway: Monobactam biosynthesis - Chitinophaga sancti
KEGG pathway csac00261
Organism: Chitinophaga sancti (Prokaryotes > Bacteria > Bacteroidota > Chitinophaga)
The steps and any description are KEGG's general ones. This genome's genes are matched to them by orthology.
Class: Metabolism > Biosynthesis of other secondary metabolites

Reactions
L-Aspartate => 4-Phospho-L-aspartate. ATP + L-Aspartate <=> ADP + 4-Phospho-L-aspartate (R00480, EC 2.7.2.4). Catalysed by aspartate kinase: SIO70_17315, SIO70_31210; bifunctional aspartokinase / homoserine dehydrogenase 1: thrA (SIO70_17220).
Sulfate => Adenylyl sulfate. ATP + Sulfate <=> Diphosphate + Adenylyl sulfate (R00529, EC 2.7.7.4). Catalysed by sulfate adenylyltransferase subunit 1: SIO70_11495; sulfate adenylyltransferase subunit 2: cysD (SIO70_11500).
Pyruvate + L-Aspartate 4-semialdehyde => (2S,4S)-4-Hydroxy-2,3,4,5-tetrahydrodipicolinate. L-Aspartate 4-semialdehyde + Pyruvate <=> (2S,4S)-4-Hydroxy-2,3,4,5-tetrahydrodipicolinate + H2O (R10147, EC 4.3.3.7). Catalysed by 4-hydroxy-tetrahydrodipicolinate synthase: dapA (SIO70_29645).
(2S,4S)-4-Hydroxy-2,3,4,5-tetrahydrodipicolinate => 2,3,4,5-Tetrahydrodipicolinate. 2,3,4,5-Tetrahydrodipicolinate + NAD+ + H2O <=> (2S,4S)-4-Hydroxy-2,3,4,5-tetrahydrodipicolinate + NADH + H+ (R04198, EC 1.17.1.8). Catalysed by 4-hydroxy-tetrahydrodipicolinate reductase: dapB (SIO70_11515).
(2S,4S)-4-Hydroxy-2,3,4,5-tetrahydrodipicolinate => 2,3,4,5-Tetrahydrodipicolinate. 2,3,4,5-Tetrahydrodipicolinate + NADP+ + H2O <=> (2S,4S)-4-Hydroxy-2,3,4,5-tetrahydrodipicolinate + NADPH + H+ (R04199, EC 1.17.1.8). Catalysed by 4-hydroxy-tetrahydrodipicolinate reductase: dapB.

Other genes on the map
SIO70_04110: aspartate-semialdehyde dehydrogenase [K00133; EC 1.2.1.11]
